Peptidoglycan biosynthesis - Christensenella minuta
KEGG pathway cmiu00550
Organism: Christensenella minuta (Prokaryotes > Bacteria > Clostridia > Christensenella)
The steps and any description are KEGG's general ones. This genome's genes are matched to them by orthology.
Class: Metabolism > Glycan biosynthesis and metabolism

[Reactions]
- UDP-N-acetyl-alpha-D-glucosamine => UDP-N-acetyl-3-(1-carboxyvinyl)-D-glucosamine. Phosphoenolpyruvate + UDP-N-acetyl-alpha-D-glucosamine <=> UDP-N-acetyl-3-(1-carboxyvinyl)-D-glucosamine + Orthophosphate (R00660, EC 2.5.1.7). Catalysed by UDP-N-acetylglucosamine 1-carboxyvinyltransferase: B1H56_05515.
- UDP-N-acetyl-3-(1-carboxyvinyl)-D-glucosamine => UDP-N-acetylmuramate. UDP-N-acetylmuramate + NAD+ <=> UDP-N-acetyl-3-(1-carboxyvinyl)-D-glucosamine + NADH + H+ (R03191, EC 1.3.1.98). Catalysed by UDP-N-acetylmuramate dehydrogenase: B1H56_07950.
- UDP-N-acetylmuramate => UDP-N-acetylmuramoyl-L-alanine. ATP + UDP-N-acetylmuramate + L-Alanine <=> ADP + Orthophosphate + UDP-N-acetylmuramoyl-L-alanine (R03193, EC 6.3.2.8). Catalysed by UDP-N-acetylmuramate--alanine ligase: murC (B1H56_02425).
- UDP-N-acetylmuramoyl-L-alanine => UDP-N-acetylmuramoyl-L-alanyl-D-glutamate. ATP + UDP-N-acetylmuramoyl-L-alanine + D-Glutamate <=> ADP + Orthophosphate + UDP-N-acetylmuramoyl-L-alanyl-D-glutamate (R02783, EC 6.3.2.9). Catalysed by UDP-N-acetylmuramoylalanine--D-glutamate ligase: B1H56_02905.
- UDP-N-acetylmuramoyl-L-alanyl-gamma-D-glutamyl-L-lysine + D-Alanyl-D-alanine => UDPMurNAc(oyl-L-Ala-D-gamma-Glu-L-Lys-D-Ala-D-Ala). ATP + UDP-N-acetylmuramoyl-L-alanyl-gamma-D-glutamyl-L-lysine + D-Alanyl-D-alanine <=> ADP + Orthophosphate + UDPMurNAc(oyl-L-Ala-D-gamma-Glu-L-Lys-D-Ala-D-Ala) (R04573, EC 6.3.2.10). Catalysed by UDP-N-acetylmuramoyl-tripeptide--D-alanyl-D-alanine ligase: B1H56_08890.
- UDPMurNAc(oyl-L-Ala-D-gamma-Glu-L-Lys-D-Ala-D-Ala) + di-trans,poly-cis-Undecaprenyl phosphate => MurAc(oyl-L-Ala-D-gamma-Glu-L-Lys-D-Ala-D-Ala)-diphospho-undecaprenol. UDPMurNAc(oyl-L-Ala-D-gamma-Glu-L-Lys-D-Ala-D-Ala) + di-trans,poly-cis-Undecaprenyl phosphate <=> UMP + MurAc(oyl-L-Ala-D-gamma-Glu-L-Lys-D-Ala-D-Ala)-diphospho-undecaprenol (R05629, EC 2.7.8.13). Catalysed by phospho-N-acetylmuramoyl-pentapeptide-transferase: B1H56_02900.
- MurAc(oyl-L-Ala-D-gamma-Glu-L-Lys-D-Ala-D-Ala)-diphospho-undecaprenol => Undecaprenyl-diphospho-N-acetylmuramoyl-(N-acetylglucosamine)-L-alanyl-gamma-D-glutamyl-L-lysyl-D-alanyl-D-alanine. MurAc(oyl-L-Ala-D-gamma-Glu-L-Lys-D-Ala-D-Ala)-diphospho-undecaprenol + UDP-N-acetyl-alpha-D-glucosamine <=> Undecaprenyl-diphospho-N-acetylmuramoyl-(N-acetylglucosamine)-L-alanyl-gamma-D-glutamyl-L-lysyl-D-alanyl-D-alanine + UDP (R05662, EC 2.4.1.227). Catalysed by UDP-N-acetylglucosamine--N-acetylmuramyl-(pentapeptide) pyrophosphoryl-undecaprenol N-acetylglucosamine transferase: B1H56_06380.
- UDP-N-acetylmuramoyl-L-alanyl-D-glutamate => UDP-N-acetylmuramoyl-L-alanyl-gamma-D-glutamyl-meso-2,6-diaminopimelate. ATP + UDP-N-acetylmuramoyl-L-alanyl-D-glutamate + meso-2,6-Diaminoheptanedioate <=> ADP + Orthophosphate + UDP-N-acetylmuramoyl-L-alanyl-gamma-D-glutamyl-meso-2,6-diaminopimelate (R02788, EC 6.3.2.13). Catalysed by UDP-N-acetylmuramoyl-L-alanyl-D-glutamate--2,6-diaminopimelate ligase: B1H56_02895.
- UDP-N-acetylmuramoyl-L-alanyl-gamma-D-glutamyl-meso-2,6-diaminopimelate + D-Alanyl-D-alanine => UDP-N-acetylmuramoyl-L-alanyl-D-glutamyl-6-carboxy-L-lysyl-D-alanyl-D-alanine. ATP + UDP-N-acetylmuramoyl-L-alanyl-gamma-D-glutamyl-meso-2,6-diaminopimelate + D-Alanyl-D-alanine <=> ADP + Orthophosphate + UDP-N-acetylmuramoyl-L-alanyl-D-glutamyl-6-carboxy-L-lysyl-D-alanyl-D-alanine (R04617, EC 6.3.2.10). Catalysed by UDP-N-acetylmuramoyl-tripeptide--D-alanyl-D-alanine ligase: B1H56_08890.
- UDP-N-acetylmuramoyl-L-alanyl-D-glutamyl-6-carboxy-L-lysyl-D-alanyl-D-alanine + di-trans,poly-cis-Undecaprenyl phosphate => Undecaprenyl-diphospho-N-acetylmuramoyl-L-alanyl-D-glutamyl-meso-2,6-diaminopimeloyl-D-alanyl-D-alanine. UDP-N-acetylmuramoyl-L-alanyl-D-glutamyl-6-carboxy-L-lysyl-D-alanyl-D-alanine + di-trans,poly-cis-Undecaprenyl phosphate <=> UMP + Undecaprenyl-diphospho-N-acetylmuramoyl-L-alanyl-D-glutamyl-meso-2,6-diaminopimeloyl-D-alanyl-D-alanine (R05630, EC 2.7.8.13). Catalysed by phospho-N-acetylmuramoyl-pentapeptide-transferase: B1H56_02900.
- Undecaprenyl-diphospho-N-acetylmuramoyl-L-alanyl-D-glutamyl-meso-2,6-diaminopimeloyl-D-alanyl-D-alanine => Undecaprenyl-diphospho-N-acetylmuramoyl-(N-acetylglucosamine)-L-alanyl-D-glutamyl-meso-2,6-diaminopimeloyl-D-alanyl-D-alanine. Undecaprenyl-diphospho-N-acetylmuramoyl-L-alanyl-D-glutamyl-meso-2,6-diaminopimeloyl-D-alanyl-D-alanine + UDP-N-acetyl-alpha-D-glucosamine <=> Undecaprenyl-diphospho-N-acetylmuramoyl-(N-acetylglucosamine)-L-alanyl-D-glutamyl-meso-2,6-diaminopimeloyl-D-alanyl-D-alanine + UDP (R05032, EC 2.4.1.227). Catalysed by UDP-N-acetylglucosamine--N-acetylmuramyl-(pentapeptide) pyrophosphoryl-undecaprenol N-acetylglucosamine transferase: B1H56_06380.
- UDP-N-acetyl-3-(1-carboxyvinyl)-D-glucosamine => UDP-N-acetylmuramate. UDP-N-acetylmuramate + NADP+ <=> UDP-N-acetyl-3-(1-carboxyvinyl)-D-glucosamine + NADPH + H+ (R03192, EC 1.3.1.98). Catalysed by UDP-N-acetylmuramate dehydrogenase: B1H56_07950.
- D-Alanine <=> D-Alanyl-D-alanine. ATP + 2 D-Alanine <=> ADP + Orthophosphate + D-Alanyl-D-alanine (R01150, EC 6.3.2.4). Catalysed by D-alanine-D-alanine ligase: B1H56_08895.
- trans,trans-Farnesyl diphosphate => di-trans,poly-cis-Undecaprenyl diphosphate. trans,trans-Farnesyl diphosphate + 8 Isopentenyl diphosphate <=> di-trans,poly-cis-Undecaprenyl diphosphate + 8 Diphosphate (R06447, EC 2.5.1.31). Catalysed by undecaprenyl diphosphate synthase: B1H56_04100.
- di-trans,poly-cis-Undecaprenyl diphosphate => di-trans,poly-cis-Undecaprenyl phosphate. di-trans,poly-cis-Undecaprenyl diphosphate + H2O <=> di-trans,poly-cis-Undecaprenyl phosphate + Orthophosphate (R05627, EC 3.6.1.27). Catalysed by undecaprenyl-diphosphatase: B1H56_11470.

[Other genes on the map]
- B1H56_01350: hypothetical protein [K05366; EC 2.4.99.28, 3.4.16.4]
- ftsW (B1H56_02910): putative lipid II flippase FtsW [K03588; EC 2.4.99.28]
- B1H56_07990: FtsW/RodA/SpoVE family cell cycle protein [K03588; EC 2.4.99.28]
- B1H56_08360: rod shape-determining protein RodA [K05837; EC 2.4.99.28]
- B1H56_08380: hypothetical protein [K05515; EC 3.4.16.4]
- B1H56_02890: PASTA domain-containing protein [K08384]
- B1H56_07985: penicillin-binding protein 2 [K05364]
- B1H56_00760: D-alanyl-D-alanine carboxypeptidase [K07258; EC 3.4.16.4]
- B1H56_00850: D-alanyl-D-alanine carboxypeptidase family protein [K07260; EC 3.4.17.14]
